# O-Antigen repeat unit biosynthesis - Granulosicoccus antarcticus
KEGG pathway gai00542
Organism: Granulosicoccus antarcticus (Prokaryotes > Bacteria > other Gammaproteobacteria > Granulosicoccus)
Projected from a reference pathway through KEGG orthologs, so not all of it need apply to this organism.
Class: Metabolism > Glycan biosynthesis and metabolism

O-antigen is a repetitive glycan polymer synthesized as the most variable part in the lipopolysaccharide (LPS) biosynthesis (map00541). Structural diversity of O-antigen repeat units results from genetic diversity as summarized here for completely sequenced Escherichia coli genomes, many of which are for pathogenic strains.

## Genes
- wecA_1 (IMCC3135_22315): UDP-GlcNAc:undecaprenyl-phosphate/decaprenyl-phosphate GlcNAc-1-phosphate transferase [K02851; EC 2.7.8.33, 2.7.8.35]
